MapMan bin: Multi-process regulation > Programmed Cell Death (PCD) system > CPR5-CKI signalling pathway
Species: Saccharum spontaneum
Database: MapMan bin assignment (PLAZA 5.0)
Identifier: 27.2.9
Parent bin: Multi-process regulation > Programmed Cell Death (PCD) system
Child terms with annotated genes: Multi-process regulation > Programmed Cell Death (PCD) system > CPR5-CKI signalling pathway > regulatory nucleoporin (CPR5) (7)

Multi-process regulation > Programmed Cell Death (PCD) system > CPR5-CKI signalling pathway > regulatory nucleoporin (CPR5) (7):
Sspon.03G0028150-1B, Sspon.03G0028150-1P, Sspon.03G0028150-2C, Sspon.03G0028150-3D, Sspon.04G0002570-3D, Sspon.04G0031220-1C, Sspon.04G0031220-2D
